Organism: Kineosporiaceae bacterium SCSIO 59966, genome GCA_020881835.1 (Actinomycetota); 5 of 5 orthologous groups of one pathway present.

- GcvP1, Glycine cleavage system protein P (pyridoxal-binding), N-terminal domain (COG0403; EC 1.4.4.2): HJG43_07670 (UER54434.1, 963 aa)
  N(6)-[(R)-lipoyl]-L-lysyl-[glycine-cleavage complex H protein] + glycine + H(+) = N(6)-[(R)-S(8)-aminomethyldihydrolipoyl]-L-lysyl-[glycine-cleavage complex H protein] + CO2
- GcvP2, Glycine cleavage system protein P (pyridoxal-binding), C-terminal domain (COG1003; EC 1.4.4.2): HJG43_07670 (UER54434.1, 963 aa)
  N(6)-[(R)-lipoyl]-L-lysyl-[glycine-cleavage complex H protein] + glycine + H(+) = N(6)-[(R)-S(8)-aminomethyldihydrolipoyl]-L-lysyl-[glycine-cleavage complex H protein] + CO2
- GcvT, Glycine cleavage system protein T (aminomethyltransferase) (COG0404; EC 2.1.2.10): HJG43_08950 (UER54645.1, 376 aa)
  N(6)-[(R)-S(8)-aminomethyldihydrolipoyl]-L-lysyl-[protein] + (6S)-5,6,7,8-tetrahydrofolate = N(6)-[(R)-dihydrolipoyl]-L-lysyl-[protein] + (6R)-5,10-methylene-5,6,7,8-tetrahydrofolate + NH4(+)
- GcvH, Glycine cleavage system protein H (lipoate-binding) (COG0509): HJG43_07700 (UER54440.1, 128 aa)
- Lpd, Dihydrolipoyl dehydrogenase (COG1249; EC 1.8.1.4): HJG43_03110 (UER53713.1, 479 aa), HJG43_06260 (UER54209.1, 482 aa), HJG43_08970 (UER54649.1, 461 aa)
  N(6)-[(R)-dihydrolipoyl]-L-lysyl-[protein] + NAD(+) = N(6)-[(R)-lipoyl]-L-lysyl-[protein] + NADH + H(+)

Pathway or system: Glycine cleavage.
